Cell division > DNA replication > elongation > single-stranded-DNA binding RPA complex
Arabidopsis thaliana, MapMan bin assignment (MapMan store resource 532)

Identifier: 13.1.3.5
Parent bin: Cell division > DNA replication > elongation
Child terms with annotated genes: Cell division > DNA replication > elongation > single-stranded-DNA binding RPA complex > component RPA1 (5); Cell division > DNA replication > elongation > single-stranded-DNA binding RPA complex > component RPA2 (2); Cell division > DNA replication > elongation > single-stranded-DNA binding RPA complex > component RPA3 (2)

Cell division > DNA replication > elongation > single-stranded-DNA binding RPA complex > component RPA1 (5):
- AT4G19130 (Replication factor-A protein 1-like protein)
- RPA1A (replication protein A 1A)
- RPA70B (RPA70-kDa subunit B)
- RPA70C (Replication factor-A protein 1-like protein)
- RPA70D (Replication factor-A protein 1-like protein)

Cell division > DNA replication > elongation > single-stranded-DNA binding RPA complex > component RPA2 (2):
- RPA2 (replicon protein A2)
- RPA32B (Replication protein A, subunit RPA32)

Cell division > DNA replication > elongation > single-stranded-DNA binding RPA complex > component RPA3 (2):
- AT4G18590 (Nucleic acid-binding, OB-fold-like protein)
- AT3G52630 (Nucleic acid-binding, OB-fold-like protein)
